AGORA2 Raoultella planticola ATCC 33531: Aminosugar metabolism
Organism: Raoultella planticola ATCC 33531
18 reactions and 20 genes.

1. N-Acetylneuraminate lyase, EC 4.1.3.3
   N-acetylneuraminate → N-acetyl-D-mannosamine + Pyruvate  (cytosol)
   Genes: g.242501.CDS.1570 or g.242501.CDS.1570

2. N-Acetyl-D-Mannosamine Kinase, EC 2.7.1.60
   N-acetyl-D-mannosamine + ATP → N-acetyl-D-mannosamine 6-phosphate(2-) + ADP + H+  (cytosol)
   Genes: g.242501.CDS.1067 or g.242501.CDS.2116

3. N-acetylmannosamine 6-phosphate epimerase, EC 5.1.3.9
   N-acetyl-D-mannosamine 6-phosphate(2-) ⇌ N-acetyl-D-glucosamine 6-phosphate(2-)  (cytosol)
   Genes: g.242501.CDS.1212

4. Phosphoacetylglucosamine Mutase, EC 5.4.2.3
   N-acetyl-D-glucosamine 6-phosphate(2-) ⇌ N-Acetyl-D-glucosamine 1-phosphate  (cytosol)
   Genes: g.242501.CDS.672

5. UDP-N-Acetylglucosamine Diphosphorylase, EC 2.7.7.23
   N-Acetyl-D-glucosamine 1-phosphate + H+ + UTP → Diphosphate + UDP-N-acetyl-alpha-D-glucosamine(2-)  (cytosol)
   Genes: (g.242501.CDS.339 and g.242501.CDS.339) or (g.242501.CDS.3363 or g.242501.CDS.1217)

6. UDP-N-acetylglucosamine 2-epimerase, EC 5.1.3.14
   UDP-N-acetyl-alpha-D-glucosamine(2-) ⇌ UDP-N-acetyl-D-mannosamine  (cytosol)
   Genes: g.242501.CDS.623

7. UDP-N-acetyl-D-glucosamine 2-epimerase (Hydrolysis), EC 3.2.1.183, 5.1.3.14, 5.1.3.7
   H2O + UDP-N-acetyl-alpha-D-glucosamine(2-) ⇌ N-acetyl-D-mannosamine + H+ + UDP  (cytosol)
   Genes: g.242501.CDS.623

8. UDP-N-Acetylglucosamine 4-Epimerase, EC 5.1.3.7
   UDP-N-acetyl-alpha-D-glucosamine(2-) ⇌ UDP-N-acetyl-D-galactosamine(2-)  (cytosol)
   Genes: g.242501.CDS.4250 or g.242501.CDS.4250

9. UDP-N-acetylglucosamine acyltransferase, EC 2.3.1.129
   (R)-3-Hydroxytetradecanoyl-[acyl-carrier protein] + UDP-N-acetyl-alpha-D-glucosamine(2-) ⇌ acyl carrier protein + UDP-3-O-(3-hydroxytetradecanoyl)-N-acetylglucosamine  (cytosol)
   Genes: g.242501.CDS.568

10. UDP-N-acetylglucosamine 1-carboxyvinyltransferase (EC 2.5.1.7)
   Phosphoenolpyruvate + UDP-N-acetyl-alpha-D-glucosamine(2-) ⇌ phosphate + UDP-N-acetyl-3-O-(1-carboxyvinyl)-D-glucosamine  (cytosol)
   Genes: g.242501.CDS.1156

11. N-Acetylglucosamine-6-Phosphate Deacetylase, EC 3.5.1.25
   N-acetyl-D-glucosamine 6-phosphate(2-) + H2O → Acetate + D-Glucosamine 6-phosphate  (cytosol)
   Genes: g.242501.CDS.3966 or g.242501.CDS.1649

12. Glucosamine-6-Phosphate Deaminase, EC 3.5.99.6
   D-Glucosamine 6-phosphate + H2O → D-Fructose 6-phosphate + Ammonium  (cytosol)
   Genes: g.242501.CDS.4493

13. Glutamine-Fructose-6-Phosphate Transaminase, EC 2.6.1.16
   D-Fructose 6-phosphate + L-glutamine → D-Glucosamine 6-phosphate + L-glutamate  (cytosol)
   Genes: g.242501.CDS.120

14. Hexosaminidase, EC 3.2.1.52
   N,N-diacetylchitobiose + H2O ⇌ 2 N-acetyl-D-glucosamine  (cytosol)
   Genes: g.242501.CDS.2318 or g.242501.CDS.221

15. N-Acetylglucosamine Kinase, EC 2.7.1.59
   N-acetyl-D-glucosamine + ATP → N-acetyl-D-glucosamine 6-phosphate(2-) + ADP + H+  (cytosol)

16. CDPglucose 4,6-hydro-lyase, EC 4.2.1.45
   CDPglucose → CDP-4-dehydro-6-deoxy-D-glucose + H2O  (cytosol)
   Genes: g.242501.CDS.4190

17. Hexokinase (D-Glucosamine:ATP), EC 2.7.1.1, 2.7.1.8
   ATP + D-Glucosamine → ADP + D-Glucosamine 6-phosphate + H+  (cytosol)

18. UDPgalactopyranose mutase, EC 5.4.99.9
   UDP-D-galactose(2-) → UDP-D-galacto-1,4-furanose  (cytosol)
   Genes: g.242501.CDS.2090